AGORA2 Dorea longicatena ERR1022309: Pyruvate metabolism
Organism: Dorea longicatena ERR1022309
17 reactions and 25 genes.

1. aldehyde dehydrogenase (aminoacetaldehyde, nad[c]) (AACGLYDH), EC 1.2.1.3
   Aminoacetaldehyde + H2O + NAD+ <-> Glycine + 2 H+ + NADH  (cytosol)
   Genes: ERR1022309.contigs.RAST.CDS.1247

2. acetaldehyde dehydrogenase (acetylating) (ACALD), EC 1.2.1.10
   Acetaldehyde + CoA + NAD+ <-> Acetyl-CoA + H+ + NADH  (cytosol)
   Genes: ERR1022309.contigs.RAST.CDS.1318

3. Acetyl-CoA:carbon-dioxide ligase (ADP-forming) (ACCOACL), EC 6.4.1.2
   Acetyl-CoA + Carboxybiotin-carboxyl-carrier protein -> Holocarboxylase (biotin covalent bound to Lys residue of apoC) + Malonyl-CoA  (cytosol)
   Genes: (ERR1022309.contigs.RAST.CDS.2380 or ERR1022309.contigs.RAST.CDS.2928) and ERR1022309.contigs.RAST.CDS.2928

4. Pyruvate-flavodoxin oxidoreductase (EC 1.2.7.-) (POR4), EC 1.2.7.1
   Acetyl-CoA + CO2 + Reduced ferredoxin <-> CoA + Oxidized ferredoxin + H+ + Pyruvate  (cytosol)
   Genes: ERR1022309.contigs.RAST.CDS.1198

5. pyruvate formate lyase (PFL), EC 2.3.1.54
   CoA + Pyruvate -> Acetyl-CoA + Formate  (cytosol)
   Genes: (ERR1022309.contigs.RAST.CDS.1948 or ERR1022309.contigs.RAST.CDS.436 or ERR1022309.contigs.RAST.CDS.1474 or ERR1022309.contigs.RAST.CDS.435) or (ERR1022309.contigs.RAST.CDS.1473 or ERR1022309.contigs.RAST.CDS.437 or ERR1022309.contigs.RAST.CDS.1947)

6. phosphotransacetylase (PTAr), EC 2.3.1.8
   Acetyl-CoA + phosphate <-> Acetyl phosphate + CoA  (cytosol)
   Genes: ERR1022309.contigs.RAST.CDS.1415

7. acetate kinase (ACKr), EC 2.7.2.1
   Acetate + ATP <-> Acetyl phosphate + ADP  (cytosol)
   Genes: ERR1022309.contigs.RAST.CDS.1414

8. acylphosphatase (2) (ACYP_2), EC 3.6.1.7
   Acetyl phosphate + H2O -> Acetate + H+ + phosphate  (cytosol)
   Genes: ERR1022309.contigs.RAST.CDS.852

9. alcohol dehydrogenase (glycerol) (ALCD19), EC 1.1.1.1
   D-Glyceraldehyde + H+ + NADH <-> Glycerol + NAD+  (cytosol)
   Genes: ERR1022309.contigs.RAST.CDS.2250 or ERR1022309.contigs.RAST.CDS.1318 or ERR1022309.contigs.RAST.CDS.1248 or ERR1022309.contigs.RAST.CDS.1452

10. alcohol dehydrogenase (butanol) (ALCD4), EC 1.1.1.-
   butanol + NAD+ <-> Butanal + H+ + NADH  (cytosol)
   Genes: ERR1022309.contigs.RAST.CDS.1797 and unknown gene

11. L-Lactate dehydrogenase, irreversible (L_LACD)
   2 Ferricytochrome c + L-lactate -> 2 Ferrocytochrome C + 2 H+ + Pyruvate  (cytosol)
   Genes: ERR1022309.contigs.RAST.CDS.872

12. L-Lactate dehydrogenase (ubiquinone) (L_LACD2), EC 1.1.2.3
   L-lactate + Ubiquinone-8 -> Pyruvate + Ubiquinol-8  (cytosol)
   Genes: ERR1022309.contigs.RAST.CDS.872

13. L-Lactate dehydrogenase (menaquinone) (L_LACD3), EC 1.1.2.3
   L-lactate + Menaquinone 8 -> Menaquinol 8 + Pyruvate  (cytosol)
   Genes: ERR1022309.contigs.RAST.CDS.872

14. Malic Enzyme (NADP) (ME2), EC 1.1.1.40
   L-malate + NADP+ -> CO2 + NADPH + Pyruvate  (cytosol)
   Genes: ERR1022309.contigs.RAST.CDS.998

15. Methylglyoxal Synthase (MGSA), EC 4.2.3.3
   Dihydroxyacetone phosphate -> methylglyoxal + phosphate  (cytosol)
   Genes: ERR1022309.contigs.RAST.CDS.2934 or ERR1022309.contigs.RAST.CDS.2734

16. Lactoylglutathione Lyase (LGTHL), EC 4.4.1.5
   Reduced glutathione + methylglyoxal -> (R)-S-lactoylglutathionate(1-)  (cytosol)
   Genes: ERR1022309.contigs.RAST.CDS.1392

17. Hydroxyacylglutathione Hydrolase (GLYOX), EC 3.1.2.6
   H2O + (R)-S-lactoylglutathionate(1-) -> Reduced glutathione + H+ + D-lactate  (cytosol)
   Genes: ERR1022309.contigs.RAST.CDS.636

Genes: ERR1022309.contigs.RAST.CDS.1247, ERR1022309.contigs.RAST.CDS.1318, ERR1022309.contigs.RAST.CDS.2380, ERR1022309.contigs.RAST.CDS.2928, ERR1022309.contigs.RAST.CDS.1414, ERR1022309.contigs.RAST.CDS.852, ERR1022309.contigs.RAST.CDS.2250, ERR1022309.contigs.RAST.CDS.1248, ERR1022309.contigs.RAST.CDS.1452, ERR1022309.contigs.RAST.CDS.1797, ERR1022309.contigs.RAST.CDS.636, ERR1022309.contigs.RAST.CDS.1392, ERR1022309.contigs.RAST.CDS.872, ERR1022309.contigs.RAST.CDS.998, ERR1022309.contigs.RAST.CDS.2934, ERR1022309.contigs.RAST.CDS.2734, ERR1022309.contigs.RAST.CDS.1948, ERR1022309.contigs.RAST.CDS.436, ERR1022309.contigs.RAST.CDS.1474, ERR1022309.contigs.RAST.CDS.435, ERR1022309.contigs.RAST.CDS.1473, ERR1022309.contigs.RAST.CDS.437, ERR1022309.contigs.RAST.CDS.1947, ERR1022309.contigs.RAST.CDS.1198, ERR1022309.contigs.RAST.CDS.1415